NAV3
Organism: Homo sapiens
Evidence: text mining, prediction, high-throughput screens or automatic expansion of pathway diagrams; not curated as such by hand
Identifier: Q8IVL0
Protein name: Neuron navigator 3

Text-mined or predicted regulation:
AR (Androgen receptor) regulates transcription of NAV3 [HTRIdb, ReMap, DoRothEA confidence D; PMID 20610535]
Transcription factors without a cited paper, each regulates transcription of NAV3: AHR, ARNT, ATF3, BATF, BRF2, CEBPB, DUX4, ERG, FOS, FOSL1, FOSL2, FOXO1, FOXP1, GABPA, GTF2B, HIF1A, HOXB13, MAFB, MAFF, MAFK, MEF2A, MEF2B, MEIS1, NCOA2, NCOA3, NFIC, OTX2, PAX8, PBX3, PCGF2, POU4F2, POU5F1, PPARG, PROX1, RUNX2, SIX2, SMAD3, SPIB, STAT3, TCF12, TCF7L2, TEAD1, TP73, TWIST1, VDR, XBP1 [ReMap, DoRothEA confidence D]; CEBPA, CTCF, FOXA1, GATA2, GATA3, SOX2, TP53 [PAZAR, ReMap, DoRothEA confidence B]; E2F1, EGR1, HNF4A, RUNX1, STAT1, TAL1, TFAP2C [PAZAR, DoRothEA confidence D]; JUN [JASPAR, ReMap, DoRothEA confidence C]; PRDM14 [HOCOMOCO, PAZAR, DoRothEA confidence C]; SPI1 [ENCODE-distal]